# D-Amino acid metabolism - Proteiniphilum propionicum
KEGG pathway proj00470
Organism: Proteiniphilum propionicum (Prokaryotes > Bacteria > Bacteroidota > Proteiniphilum)
Genes are placed on KEGG's reference pathway by orthology. The organism may not use every step.
Only part of this genome's gene assignments is listed here.
Class: Metabolism > Metabolism of other amino acids

Reactions:
D-Alanine => D-Alanyl-D-alanine. ATP + 2 D-Alanine <=> ADP + Orthophosphate + D-Alanyl-D-alanine (R01150, EC 6.3.2.4). Catalysed by D-alanine-D-alanine ligase: KDN43_14500.
D-Glutamine => D-Glutamate. D-Glutamine + H2O <=> D-Glutamate + Ammonia (R01579, EC 3.5.1.2). Catalysed by glutaminase: KDN43_07445.
D-Glutamate => UDP-N-acetylmuramoyl-L-alanyl-D-glutamate. ATP + UDP-N-acetylmuramoyl-L-alanine + D-Glutamate <=> ADP + Orthophosphate + UDP-N-acetylmuramoyl-L-alanyl-D-glutamate (R02783, EC 6.3.2.9). Catalysed by UDP-N-acetylmuramoylalanine--D-glutamate ligase: murD (KDN43_00515).
L-Glutamate <=> D-Glutamate (R00260, EC 5.1.1.3). Catalysed by glutamate racemase: murI (KDN43_00205).
